A KEGG organism pathway
Organism: Mycobacterium xenopi (Prokaryotes > Bacteria > Actinomycetota > Mycobacterium)
Derived from the reference map by orthology, which does not show that the pathway is active here.

Genes:
* wecA (MYXE_16290): decaprenyl-phosphate N-acetylglucosaminephosphotransferase [K02851; EC 2.7.8.33, 2.7.8.35]

Name of this pathway: O-Antigen repeat unit biosynthesis - Mycobacterium xenopi
KEGG pathway mxe00542
Class: Metabolism > Glycan biosynthesis and metabolism

O-antigen is a repetitive glycan polymer synthesized as the most variable part in the lipopolysaccharide (LPS) biosynthesis (map00541). Structural diversity of O-antigen repeat units results from genetic diversity as summarized here for completely sequenced Escherichia coli genomes, many of which are for pathogenic strains.
